Pentose phosphate pathway in uncultured Gardnerella sp.
Subsystem of 293424.3 (emmamglass/bacterialvaginosis_interactions), a genome-scale metabolic model of uncultured Gardnerella sp.. It holds 13 reactions and 17 genes.
The model file names no subsystems; reactions are grouped by the subsystem or pathway that their identifiers have in BiGG, VMH, KEGG or MetaCyc, so a group may be only a fragment of its pathway.
Gene identifiers with a prefix, such as gva:HMPREF0424_1334, appear to be sequence matches in KEGG and can belong to other species.

reaction | equation | compartment | EC | gene rule | PMID
rxn33469_c: Ribokinase | ATP + D-Ribose <-> ribose-5-phosphate + ADP + H+ | cytosol | 2.7.1.15 | gva:HMPREF0424_1334 or mbj:KQ51_01759 or phau:PH4a_17015 or svi:Svir_18020 | -
rxn38273_c: 5-phosphoribose pyrophosphorylase | ATP + ribose-5-phosphate <-> AMP + H+ + PRPP | cytosol | 2.7.6.1 | gva:HMPREF0424_1175 or gva:HMPREF0424_1015 | -
rxn38284_c: 5-phosphoribose isomerase | ribose-5-phosphate <-> D-Ribulose5-phosphate | cytosol | 5.3.1.6 | gva:HMPREF0424_0296 | -
rxn38009_c: Phosphogluconate Dehydrogenase (Decarboxylating) | NADP + 6-Phospho-D-gluconate <-> NADPH + CO2 + D-Ribulose5-phosphate | cytosol | 1.1.1.351, 1.1.1.44 | gva:HMPREF0424_0180 or snu:SPNA45_01674 | -
rxn28146_c: Erythrose-4-Phosphate Epimerase | D-Ribulose5-phosphate <-> D-Xylulose5-phosphate | cytosol | 5.1.3.1 | gva:HMPREF0424_0803 | -
rxn34273_c: Transketolase | D-Xylulose5-phosphate + alpha-D-Ribose 5-phosphate <-> Glyceraldehyde3-phosphate + Sedoheptulose7-phosphate | cytosol | 2.2.1.1 | gva:HMPREF0424_0902 | -
rxn33318_c: Transaldolase | Glyceraldehyde3-phosphate + Sedoheptulose7-phosphate <-> D-fructose-6-phosphate + D-Erythrose4-phosphate | cytosol | 2.2.1.2 | gva:HMPREF0424_0903 | -
rxn27536_c: D-Fructose 6-phosphate:D-glyceraldehyde-3-phosphate glycolaldehyde transferase | D-Xylulose5-phosphate + D-Erythrose4-phosphate <-> Glyceraldehyde3-phosphate + 6-O-phosphonato-beta-D-fructofuranose | cytosol | 2.2.1.1 | gva:HMPREF0424_0902 | -
rxn01187_c: D-Xylulose 5-Phosphate D-Glyceraldehyde-3-Phosphate-Lyase (Adding Phosphate; Acetyl-Phosphate-Forming) | Phosphate + D-Xylulose5-phosphate -> H2O + Glyceraldehyde3-phosphate + Acetylphosphate | cytosol | 4.1.2.22, 4.1.2.9 | gva:HMPREF0424_0625 | -
rxn01987_c: Deoxyribokinase | deoxyribose-5-phosphate + ADP + H+ <-> Thyminose + ATP | cytosol | 2.7.1.15 | gva:HMPREF0424_1334 or mbj:KQ51_01759 or phau:PH4a_17015 or svi:Svir_18020 | -
rxn34262_c: Phosphoglucomutase | Ribose 1-phosphate <-> alpha-D-Ribose 5-phosphate | cytosol | 5.4.2.2, 5.4.2.7 | stur:STURON_00823 or gva:HMPREF0424_0298 | -
rxn38115_c: 6-phosphoglucose dehydrogenase | NADP + beta-D-Glucose 6-phosphate <-> NADPH + H+ + 6-phospho-D-glucono-1-5-lactone | cytosol | 1.1.1.49 | gva:HMPREF0424_0185 | -
rxn19018_c: 6-Phosphogluconolactonase | 6-phospho-D-glucono-1-5-lactone + H2O <-> 6-Phospho-D-gluconate + H+ | cytosol | 3.1.1.31 | gva:HMPREF0424_0183 | -

Genes: gva:HMPREF0424_1334, mbj:KQ51_01759, phau:PH4a_17015, svi:Svir_18020, gva:HMPREF0424_0903, stur:STURON_00823, gva:HMPREF0424_0298, gva:HMPREF0424_0902, gva:HMPREF0424_0183, gva:HMPREF0424_1175, gva:HMPREF0424_1015, gva:HMPREF0424_0296, gva:HMPREF0424_0180, snu:SPNA45_01674, gva:HMPREF0424_0803, gva:HMPREF0424_0625, gva:HMPREF0424_0185